Thiamine diphosphate biosynthesis in Moraxella caprae

Class: Cofactor biosynthesis. Proteins placed by automatic annotation (unreviewed entries).

Sub-pathway: thiamine diphosphate from thiamine phosphate
Step 1 of 1: thiamine-phosphate kinase (EC 2.7.4.16). Genes: thiL (NCTC12877_02565, A0A378R2X0)
  thiamine phosphate + ATP = thiamine diphosphate + ADP [RHEA:15913]

Not placed at a step:
Member: tRNA uracil 4-sulfurtransferase (EC 2.8.1.4). Genes: thiI (NCTC12877_01429, A0A378R078)
  [ThiI sulfur-carrier protein]-S-sulfanyl-L-cysteine + a uridine in tRNA + 2 reduced [2Fe-2S]-[ferredoxin] + ATP + H(+) = [ThiI sulfur-carrier protein]-L-cysteine + a 4-thiouridine in tRNA + 2 oxidized [2Fe-2S]-[ferredoxin] + AMP + diphosphate [RHEA:24176]
  [ThiS sulfur-carrier protein]-C-terminal Gly-Gly-AMP + S-sulfanyl-L-cysteinyl-[cysteine desulfurase] + AH2 = [ThiS sulfur-carrier protein]-C-terminal-Gly-aminoethanethioate + L-cysteinyl-[cysteine desulfurase] + A + AMP + 2 H(+) [RHEA:43340]
